S-adenosyl-L-methionine biosynthesis in Mariprofundus ferrooxydans PV-1

Class: Amino-acid biosynthesis. Proteins placed by automatic annotation (unreviewed entries).

Sub-pathway: S-adenosyl-L-methionine from L-methionine
Step 1 of 1: methionine adenosyltransferase (EC 2.5.1.6). Genes: metK (SPV1_11356, Q0F165)
  L-methionine + ATP + H2O = S-adenosyl-L-methionine + phosphate + diphosphate [RHEA:21080]
